EMBL GEMs Neptuniibacter caesariensis MED92: Aromatic Compounds Degradation, B Ketoadipate pathway
Organism: Neptuniibacter caesariensis MED92
5 reactions and 2 genes.
The model file names no subsystems; reactions are grouped by the subsystem or pathway that their identifiers have in BiGG, VMH, KEGG or MetaCyc, so a group may be only a fragment of its pathway.

1. 4 hydroxybenzoate NADPHoxygen oxidoreductase  3 hydroxylating, EC 1.14.13.33
   4-Hydroxybenzoate + H+ + NADPH + O2 → H2O + NADP+ + 3,4-Dihydroxybenzoate  (cytosol)

2. Protocatechuate 3 4 dioxygenase, EC 1.13.11.3
   O2 + 3,4-Dihydroxybenzoate → 2 H+ + Cis,cis-Butadiene-1,2,4-tricarboxylate  (cytosol)

3. MUCCY kt, EC 5.5.1.2
   H+ + Cis,cis-Butadiene-1,2,4-tricarboxylate → 4-Carboxymuconolactone  (cytosol)

4. 4CMLCL kt, EC 4.1.1.44
   H+ + 4-Carboxymuconolactone → CO2 + 5-Oxo-4,5-dihydrofuran-2-acetate  (cytosol)
   Genes: WP_007020040.1

5. 3-oxoadipate enol-lactone hydrolase, EC 3.1.1.24
   H2O + 5-Oxo-4,5-dihydrofuran-2-acetate → H+ + 3-Oxoadipate  (cytosol)
   Genes: WP_007019482.1

Genes: WP_007020040.1, WP_007019482.1